Phospholipid metabolism in Streptobacillus moniliformis DSM 12112

Class: Lipid metabolism. Proteins placed by automatic annotation (unreviewed entries).

Member: acyl phosphate:glycerol-3-phosphate acyltransferase (EC 2.3.1.275). Genes: plsY (Smon_0575, D1AXM7)
  an acyl phosphate + sn-glycerol 3-phosphate = a 1-acyl-sn-glycero-3-phosphate + phosphate [RHEA:34075]
